Lysine degradation - Arthrobacter zhangbolii
KEGG pathway azh00310
Organism: Arthrobacter zhangbolii (Prokaryotes > Bacteria > Actinomycetota > Arthrobacter)
Genes are placed on KEGG's reference pathway by orthology. The organism may not use every step.
Only part of this genome's gene assignments is listed here.
Class: Metabolism > Amino acid metabolism

[Reactions]
5-Aminopentanoate <=> 5-Oxopentanoate. 5-Aminopentanoate + 2-Oxoglutarate <=> 5-Oxopentanoate + L-Glutamate (R02274, EC 2.6.1.48). Catalysed by 4-aminobutyrate aminotransferase / (S)-3-amino-2-methylpropionate transaminase / 5-aminovalerate transaminase: gabT (MUK71_13270).
5-Oxopentanoate <=> Glutarate. 5-Oxopentanoate + NAD+ + H2O <=> Glutarate + NADH + H+ (R02401, EC 1.2.1.20). Catalysed by succinate-semialdehyde dehydrogenase / glutarate-semialdehyde dehydrogenase: MUK71_01530, MUK71_05000, MUK71_14605.
Glutaryl-CoA => Crotonoyl-CoA. Glutaryl-CoA + Electron-transferring flavoprotein <=> Crotonoyl-CoA + Reduced electron-transferring flavoprotein + CO2 (R02488, EC 1.3.8.6). Catalysed by glutaryl-CoA dehydrogenase: MUK71_01825, MUK71_03850, MUK71_04025, MUK71_05700, MUK71_07990, MUK71_15845.
Acetoacetyl-CoA => Acetyl-CoA. 2 Acetyl-CoA <=> CoA + Acetoacetyl-CoA (R00238, EC 2.3.1.9). Catalysed by acetyl-CoA C-acetyltransferase: MUK71_07260, MUK71_08730, MUK71_12835.
Enzyme N6-(dihydrolipoyl)lysine => Enzyme N6-(lipoyl)lysine. Enzyme N6-(dihydrolipoyl)lysine + NAD+ <=> Enzyme N6-(lipoyl)lysine + NADH + H+ (R07618, EC 1.8.1.4). Catalysed by dihydrolipoyl dehydrogenase: lpdA (MUK71_06920), lpdA (MUK71_08190).
4-Trimethylammoniobutanal => 4-Trimethylammoniobutanoate. 4-Trimethylammoniobutanal + NAD+ + H2O <=> 4-Trimethylammoniobutanoate + NADH + H+ (R03283, EC 1.2.1.3). Catalysed by aldehyde dehydrogenase (NAD+): MUK71_00340.
